Organism: Rodentibacter myodis. Proteins placed by automatic annotation (unreviewed entries).

Member: ribonucleoside-diphosphate reductase (EC 1.17.4.1). Genes: BKL49_05785 (A0A1V3JQG3)
  a 2'-deoxyribonucleoside 5'-diphosphate + [thioredoxin]-disulfide + H2O = a ribonucleoside 5'-diphosphate + [thioredoxin]-dithiol [RHEA:23252]
Other members. Genes: BKL49_05795 (A0A1V3JR11)

Pathway: DNA replication (genetic information processing) in Rodentibacter myodis.
